EBI3
Organism: Ovis aries

Receptors in cell-cell communication lists:
- IL27RA: listed by ConnectomeDB2025; inferred from the human pair; PMID 12121660
- IL6ST: listed by ConnectomeDB2025; inferred from the human pair; PMID 28280243